L-cysteine biosynthesis in Rhodanobacter spathiphylli B39

Class: Amino-acid biosynthesis. Proteins placed by automatic annotation (unreviewed entries).

Sub-pathway: L-cysteine from L-serine
Step 1 of 2. Genes: metX (UU7_10531, I4W061)
  succinyl-CoA + L-serine = O-succinyl-L-serine + CoA [RHEA:52820]
Step 2 of 2: cysteine synthase (EC 2.5.1.47). Genes: UU7_03107 (I4W6M5)
  O-acetyl-L-serine + hydrogen sulfide = L-cysteine + acetate [RHEA:14829]
